Pathway: Homologous recombination - Hymenobacter tibetensis
KEGG pathway htb03440
Organism: Hymenobacter tibetensis (Prokaryotes > Bacteria > Bacteroidota > Hymenobacter)
The steps and any description are KEGG's general ones. This genome's genes are matched to them by orthology.
Class: Genetic Information Processing > Replication and repair

## Genes
MTX78_22275: DHH family phosphoesterase [K07462; EC 3.1.-.-]
recJ (MTX78_00070): single-stranded-DNA-specific exonuclease RecJ [K07462; EC 3.1.-.-]
MTX78_02550: single-stranded DNA-binding protein [K03111]
MTX78_00010: DNA replication/repair protein RecF [K03629]
recO (MTX78_03105): DNA repair protein RecO [K03584]
recR (MTX78_06270): recombination mediator RecR [K06187]
recA (MTX78_18805): recombinase RecA [K03553]
polA (MTX78_01705): DNA polymerase I [K02335; EC 2.7.7.7]
ruvA (MTX78_20655): Holliday junction branch migration protein RuvA [K03550]
ruvB (MTX78_18655): Holliday junction branch migration DNA helicase RuvB [K03551; EC 5.6.2.4]
ruvC (MTX78_08175): crossover junction endodeoxyribonuclease RuvC [K01159; EC 3.1.21.10]
MTX78_14920: putative DNA binding domain-containing protein [K03655; EC 5.6.2.4]
recG (MTX78_02540): ATP-dependent DNA helicase RecG [K03655; EC 5.6.2.4]
dnaE (MTX78_18130): DNA polymerase III subunit alpha [K02337; EC 2.7.7.7]
dnaN (MTX78_08880): DNA polymerase III subunit beta [K02338; EC 2.7.7.7]
dnaX (MTX78_03670): DNA polymerase III subunit gamma/tau [K02343; EC 2.7.7.7]
holA (MTX78_11190): DNA polymerase III subunit delta [K02340; EC 2.7.7.7]
MTX78_18530: DNA polymerase III subunit delta [K02341; EC 2.7.7.7]
MTX78_10855: GIY-YIG nuclease family protein [K02342; EC 2.7.7.7]
MTX78_01755: hypothetical protein [K02342; EC 2.7.7.7]
priA (MTX78_17285): primosomal protein N' [K04066; EC 5.6.2.4]
